# Protein export - Rhizobium hidalgonense
KEGG pathway rhid03060
Organism: Rhizobium hidalgonense (Prokaryotes > Bacteria > Alphaproteobacteria > Rhizobium)
Genes are placed on KEGG's reference pathway by orthology. The organism may not use every step.
Class: Genetic Information Processing > Folding, sorting and degradation

Genes
- secY (FFM81_012620): preprotein translocase subunit SecY [K03076]
- secE (FFM81_012790): preprotein translocase subunit SecE [K03073]
- secG (FFM81_010425): preprotein translocase subunit SecG [K03075]
- secD (FFM81_017785): protein translocase subunit SecD [K12257]
- secDF (FFM81_011885): protein translocase subunit SecDF [K12257]
- yajC (FFM81_011890): preprotein translocase subunit YajC [K03210]
- yidC (FFM81_018895): membrane protein insertase YidC [K03217]
- secA (FFM81_002060): preprotein translocase subunit SecA [K03070; EC 7.4.2.8]
- secB (FFM81_021100): protein-export chaperone SecB [K03071]
- ffh (FFM81_000890): signal recognition particle protein [K03106; EC 3.6.5.4]
- ffs (FFM81_020460): signal recognition particle sRNA small type [K01983]
- ftsY (FFM81_000910): signal recognition particle-docking protein FtsY [K03110]
- FFM81_011930: twin-arginine translocase TatA/TatE family subunit [K03116]
- tatB (FFM81_011925): twin-arginine translocase subunit TatB [K03117]
- tatC (FFM81_011920): twin-arginine translocase subunit TatC [K03118]
- lepB (FFM81_014135): signal peptidase I [K03100; EC 3.4.21.89]
- FFM81_019100: signal peptidase II [K03101; EC 3.4.23.36]
